D-ribose degradation in Ornithinicoccus hortensis

Class: Carbohydrate metabolism. Proteins placed by automatic annotation (unreviewed entries).

Sub-pathway: D-ribose 5-phosphate from beta-D-ribopyranose
Step 2 of 2: ribokinase (EC 2.7.1.15). Genes: rbsK (FB467_0070, A0A542YLM9)
  D-ribose + ATP = D-ribose 5-phosphate + ADP + H(+) [RHEA:13697]
